Pfuscoglaucum (Penicillium-GEMs): viridicatumtoxin biosynthesis
Organism: Penicillium fuscoglaucum
4 reactions and 5 genes.
The model file names no subsystems; reactions are grouped by the subsystem or pathway that their identifiers have in BiGG, VMH, KEGG or MetaCyc, so a group may be only a fragment of its pathway.

- malonamate + coenzyme A + ATP -> diphosphate + malonamoyl-CoA + AMP in the CCO-CYTOSOL. no name ENZRXN-23772, encoded by PfusFM041S035-2g06452.
- 8 H+ + malonyl-CoA + a holo-[acyl-carrier protein] + malonamoyl-CoA -> CO2 + coenzyme A + 2 H2O + 4-(3-acetyl-2,5,7,10-tetrahydroxy-4-oxo-3-hydroanthracen-2-yl)-3-oxobutanamyl-[acp] in the CCO-CYTOSOL. no name ENZRXN-23771, encoded by PfusFM041S132-1g12453.
- 4-(3-acetyl-2,5,7,10-tetrahydroxy-4-oxo-3-hydroanthracen-2-yl)-3-oxobutanamyl-[acp] -> a holo-[acyl-carrier protein] + H+ + 12a-deshydroxy-desmethylanthrotainin in the CCO-CYTOSOL. no name ENZRXN-23773, encoded by PfusFM041S008-2g02208.
- desmethylanthrotainin + oxygen + H+ + NADPH -> 5-hydroxy-desmethylanthrotainin + H2O + NADP+ in the CCO-CYTOSOL. desmethyl-anthrotainine 5-hydroxylase, encoded by PfusFM041S025-1g04983 or PfusFM041S110-2g11731.